Organism: Rattus norvegicus (translated from human by orthology)

Regulation collected from pathway and interaction resources:
- Tp53 (Cellular tumor antigen p53) represses transcription of [this gene product] [SIGNOR; PMID 30755245]

Target: Dram2
Identifier: Q5BK09
Protein name: DNA damage-regulated autophagy modulator protein 2